One subsystem of EMBL GEMs Dietzia alimentaria 72, a genome-scale metabolic model of Dietzia alimentaria 72: 21 reactions and 22 genes.
The model file names no subsystems; reactions are grouped by the subsystem or pathway that their identifiers have in BiGG, VMH, KEGG or MetaCyc, so a group may be only a fragment of its pathway.

- N2-Acetyl-L-ornithine + H2O -> Acetate + Ornithine in the cytosol. Acetylornithine deacetylase (EC 3.5.1.16), encoded by WP_010541436.1.
- Carbamoyl phosphate + Ornithine <-> L-Citrulline + H+ + Phosphate in the cytosol. Ornithine carbamoyltransferase (EC 2.1.3.3), encoded by WP_010542556.1.
- L-Aspartate + ATP + L-Citrulline -> AMP + N(omega)-(L-Arginino)succinate + H+ + Diphosphate in the cytosol. Argininosuccinate synthase (EC 6.3.4.5), encoded by WP_010542558.1.
- N(omega)-(L-Arginino)succinate <-> L-Arginine + Fumarate in the cytosol. Argininosuccinate lyase (EC 4.3.2.1), encoded by WP_010542559.1.
- N2-Acetyl-L-ornithine + 2-Oxoglutarate <-> N-Acetyl-L-glutamate 5-semialdehyde + L-Glutamate in the cytosol. Acetylornithine transaminase (EC 2.6.1.11), encoded by WP_010542555.1.
- N-Acetyl-L-glutamate 5-semialdehyde + NADP+ + Phosphate <-> N-Acetyl-L-glutamyl 5-phosphate + H+ + NADPH in the cytosol. N-acetyl-g-glutamyl-phosphate reductase (EC 1.2.1.38), encoded by WP_010542553.1.
- N-Acetyl-L-glutamate 5-semialdehyde + H2O -> Acetate + L-Glutamate 5-semialdehyde in the cytosol. N-acetylornithine deacetylase, encoded by WP_010541436.1.
- L-Glutamate 5-semialdehyde -> 1-Pyrroline-5-carboxylate + H+ + H2O in the cytosol. L-glutamate 5-semialdehyde dehydratase (spontaneous), spontaneous (no gene).
- 1-Pyrroline-5-carboxylate + 2 H+ + NADPH -> NADP+ + L-Proline in the cytosol. Pyrroline-5-carboxylate reductase (EC 1.5.1.2), encoded by WP_029457978.1.
- 1-Pyrroline-5-carboxylate + 2 H+ + NADH -> NAD+ + L-Proline in the cytosol. Pyrroline-5-carboxylate reductase(nadh) (EC 1.5.99.8), encoded by WP_029457978.1.
- Acetyl-CoA + L-Glutamate -> N-Acetyl-L-glutamate + CoA + H+ in the cytosol. N-acetylglutamate synthase (EC 2.3.1.1), encoded by WP_010540709.1.
- N-Acetyl-L-glutamate + ATP -> N-Acetyl-L-glutamyl 5-phosphate + ADP in the cytosol. Acetylglutamate kinase (EC 2.7.2.8), encoded by WP_010542554.1.
- ATP + L-Glutamate -> ADP + L-Glutamate 5-phosphate in the cytosol. Glutamate 5-kinase (EC 2.7.2.11), encoded by WP_010540455.1.
- L-Glutamate 5-phosphate + H+ + NADPH -> L-Glutamate 5-semialdehyde + NADP+ + Phosphate in the cytosol. Glutamate-5-semialdehyde dehydrogenase (EC 1.2.1.41), encoded by WP_010540462.1.
- L-Glutamate 5-phosphate + H+ + NADH -> L-Glutamate 5-semialdehyde + NAD+ + Phosphate in the cytosol. Glutamate 5 semialdehyde dehydrogenase (EC 1.2.1.41), encoded by WP_010540462.1.
- 2 ATP + L-Glutamine + H2O + Bicarbonate -> 2 ADP + Carbamoyl phosphate + L-Glutamate + 2 H+ + Phosphate in the cytosol. Carbamoyl-phosphate synthase (glutamine-hydrolysing) (EC 6.3.5.5), encoded by WP_010541687.1 or WP_010541688.1.
- 2-Oxoglutarate + Putrescine -> 4-Aminobutanal + L-Glutamate in the cytosol. Putrescine Transaminase (EC 2.6.1.82), no gene assigned.
- 4-Aminobutanal + H2O + NAD+ -> 4-Aminobutanoate + 2 H+ + NADH in the cytosol. Aminobutyraldehyde dehydrogenase (EC 1.2.1.3), encoded by WP_010541048.1.
- 4-Aminobutanoate + 2-Oxoglutarate -> L-Glutamate + Succinic semialdehyde in the cytosol. 4-aminobutyrate transaminase (EC 2.6.1.19), encoded by WP_010539685.1 or WP_029457641.1.
- H2O + NAD+ + Succinic semialdehyde -> 2 H+ + NADH + Succinate in the cytosol. Succinate-semialdehyde dehydrogenase (NAD) (EC 1.2.1.24), encoded by WP_010539588.1 or WP_010540044.1 or WP_010540193.1.
- H2O + NADP+ + Succinic semialdehyde -> 2 H+ + NADPH + Succinate in the cytosol. Succinate-semialdehyde dehydrogenase (NADP) (EC 1.2.1.79), encoded by WP_010539588.1 or WP_010539869.1 or WP_010540044.1 or WP_010540193.1 or WP_010540722.1 or WP_010542271.1.

Subsystem: Arginine and proline metabolism